Pathway: RNA degradation - Cutibacterium avidum
KEGG pathway pra03018
Organism: Cutibacterium avidum (Prokaryotes > Bacteria > Actinomycetota > Cutibacterium)
Derived from the reference map by orthology, which does not show that the pathway is active here.
Class: Genetic Information Processing > Folding, sorting and degradation

Genes:
- PALO_06765: ribonuclease E [K08300; EC 3.1.26.12]
- eno (PALO_08070): enolase [K01689; EC 4.2.1.11]
- PALO_03570: polynucleotide phosphorylase/polyadenylase [K00962; EC 2.7.7.8]
- PALO_06455: ATP-dependent DNA helicase RecQ [K03654; EC 5.6.2.4]
- PALO_04680: transcription termination factor Rho [K03628]
- PALO_05985: hypothetical protein [K18682; EC 3.1.-.-]
- PALO_03600: Zn-dependent hydrolase, RNA-metabolizing, CPSF 100 kDa-like protein [K12574; EC 3.1.-.-]
- PALO_10965: 6-phosphofructokinase [K00850; EC 2.7.1.11]
- dnaK (PALO_00790): molecular chaperone DnaK [K04043]
- PALO_08410: chaperonin GroL [K04077; EC 5.6.1.7]
- PALO_02105: chaperonin GroL [K04077; EC 5.6.1.7]
- PALO_08845: polyphosphate kinase [K00937; EC 2.7.4.1]
- PALO_05030: polyphosphate kinase 2 [K22468; EC 2.7.4.34]
- PALO_10800: tRNA adenylyltransferase [K00970; EC 2.7.7.19]
